Organism: Coffea canephora
Source: MapMan bin assignment (PLAZA 5.0)

Genes assigned to this bin (1):
- Cc02_g09370

MapMan bin: Vesicle trafficking > endocytic trafficking > ESCRT-mediated sorting > ESCRT-III complex > associated component VPS60
Identifier: 22.4.1.3.6
Parent bin: Vesicle trafficking > endocytic trafficking > ESCRT-mediated sorting > ESCRT-III complex
